Organism: Solanum tuberosum
Source: MapMan bin assignment (PLAZA 5.0)

Genes assigned to this bin (2):
- LOC102580406 (ankyrin repeat domain-containing protein 2B-like)
- LOC102589953 (ankyrin repeat domain-containing protein 2B-like)

MapMan bin: Protein translocation > chloroplast > outer envelope insertion system > chaperone (AKR2)
Identifier: 23.1.1.1
Parent bin: Protein translocation > chloroplast > outer envelope insertion system
